One subsystem of AGORA2 Eggerthella lenta Valencia, a genome-scale metabolic model of Eggerthella lenta Valencia, version 2.01: 14 reactions and 36 genes.

1. O3-Acetyl-L-serine acetate-lyase (adding 3,4-dihydroxypyridin-1-yl)
   3,4-Dihydroxypyridine + O-Acetyl-L-serine <-> 3-(3,4-Dihydroxypyridin-1-yl)-L-alanine + Acetate + 2 H+  (cytosol)
   Genes: Eggerthella_lenta_Valencia.CDS.2837 or Eggerthella_lenta_Valencia.CDS.2798 or Eggerthella_lenta_Valencia.CDS.2798_CDS or Eggerthella_lenta_Valencia.CDS.2837_CDS

2. aspartate kinase, irreversible
   L-aspartate + ATP -> 4-Phospho-L-aspartate + ADP  (cytosol)
   Genes: (Eggerthella_lenta_Valencia.CDS.891 or Eggerthella_lenta_Valencia.CDS.891_CDS) or (Eggerthella_lenta_Valencia.CDS.1894 or Eggerthella_lenta_Valencia.CDS.1894_CDS)

3. aspartate-semialdehyde dehydrogenase, EC 1.2.1.11
   L-Aspartate 4-semialdehyde + NADP+ + phosphate <-> 4-Phospho-L-aspartate + H+ + NADPH  (cytosol)
   Genes: (Eggerthella_lenta_Valencia.CDS.889 or Eggerthella_lenta_Valencia.CDS.889_CDS) or (Eggerthella_lenta_Valencia.CDS.889_CDS or Eggerthella_lenta_Valencia.CDS.889)

4. choline dehydrogenase, EC 1.1.1.-, 1.1.1.1
   Choline + NAD+ -> betaine aldehyde + H+ + NADH  (cytosol)
   Genes: Eggerthella_lenta_Valencia.CDS.2341 or Eggerthella_lenta_Valencia.CDS.2341_CDS

5. glycine cleavage complex, EC 2.1.2.10
   S-Aminomethyldihydrolipoylprotein + 5,6,7,8-Tetrahydrofolate -> Dihydrolipolprotein + 5,10-Methylenetetrahydrofolate + Ammonium  (cytosol)
   Genes: Eggerthella_lenta_Valencia.CDS.2583_CDS or Eggerthella_lenta_Valencia.CDS.2583

6. Glycine Hydroxymethyltransferase, Reversible, EC 2.1.2.1
   L-serine + 5,6,7,8-Tetrahydrofolate <-> Glycine + H2O + 5,10-Methylenetetrahydrofolate  (cytosol)
   Genes: Eggerthella_lenta_Valencia.CDS.716 or Eggerthella_lenta_Valencia.CDS.716_CDS

7. Threonine Aldolase, EC 4.1.2.5
   L-threonine <-> Acetaldehyde + Glycine  (cytosol)
   Genes: Eggerthella_lenta_Valencia.CDS.2707 or Eggerthella_lenta_Valencia.CDS.2707_CDS

8. homoserine dehydrogenase (NADH), EC 1.1.1.3
   L-homoserine + NAD+ <-> L-Aspartate 4-semialdehyde + H+ + NADH  (cytosol)
   Genes: (Eggerthella_lenta_Valencia.CDS.1565_CDS or Eggerthella_lenta_Valencia.CDS.1565) or (Eggerthella_lenta_Valencia.CDS.1565 or Eggerthella_lenta_Valencia.CDS.1565_CDS)

9. homoserine dehydrogenase (NADPH), EC 1.1.1.3
   L-homoserine + NADP+ <-> L-Aspartate 4-semialdehyde + H+ + NADPH  (cytosol)
   Genes: (Eggerthella_lenta_Valencia.CDS.1565_CDS or Eggerthella_lenta_Valencia.CDS.1565) or (Eggerthella_lenta_Valencia.CDS.1565_CDS or Eggerthella_lenta_Valencia.CDS.1565)

10. homoserine kinase, EC 2.7.1.39
   ATP + L-homoserine -> ADP + H+ + O-phosphonato-L-homoserine(2-)  (cytosol)
   Genes: Eggerthella_lenta_Valencia.CDS.294 or Eggerthella_lenta_Valencia.CDS.294_CDS

11. Threonine Synthase, EC 4.2.3.1
   H2O + O-phosphonato-L-homoserine(2-) -> phosphate + L-threonine  (cytosol)
   Genes: Eggerthella_lenta_Valencia.CDS.2393 or Eggerthella_lenta_Valencia.CDS.2393_CDS

12. 3-Phospho-D-glycerateNAD+ 2-oxidoreductase, EC 1.1.1.95
   3-Phospho-D-glycerate + NAD+ <-> 3-phosphonatooxypyruvate(3-) + H+ + NADH  (cytosol)
   Genes: Eggerthella_lenta_Valencia.CDS.2211_CDS or Eggerthella_lenta_Valencia.CDS.787_CDS or Eggerthella_lenta_Valencia.CDS.1439_CDS or Eggerthella_lenta_Valencia.CDS.895_CDS or Eggerthella_lenta_Valencia.CDS.2211 or Eggerthella_lenta_Valencia.CDS.1439 or Eggerthella_lenta_Valencia.CDS.787 or Eggerthella_lenta_Valencia.CDS.895

13. Phosphoserine Transaminase, EC 2.6.1.52
   3-phosphonatooxypyruvate(3-) + L-glutamate -> 2-Oxoglutarate + O-Phospho-L-serine  (cytosol)
   Genes: Eggerthella_lenta_Valencia.CDS.162_CDS or Eggerthella_lenta_Valencia.CDS.162

14. Phosphoserine Phosphatase (L-Serine), EC 3.1.3.3
   H2O + O-Phospho-L-serine -> phosphate + L-serine  (cytosol)
   Genes: Eggerthella_lenta_Valencia.CDS.96_CDS or Eggerthella_lenta_Valencia.CDS.294_CDS or Eggerthella_lenta_Valencia.CDS.96 or Eggerthella_lenta_Valencia.CDS.294

Subsystem: Glycine, serine, alanine, and threonine metabolism